Organism: Schrenkiella parvula
Source: MapMan bin assignment (PLAZA 5.0)

Genes assigned to this bin (1):
- Sp2g12800

MapMan bin: Coenzyme metabolism > NAD/NADP biosynthesis > de-novo pathway > quinolinate phosphoribosyl transferase
Identifier: 7.9.1.3
Parent bin: Coenzyme metabolism > NAD/NADP biosynthesis > de-novo pathway
